Organism: Brassica rapa
Source: MapMan bin assignment (PLAZA 5.0)

Genes assigned to this bin (2):
- BraA07t28325Z
- BraA09t36712Z

MapMan bin: Solute transport > carrier-mediated transport > plastidial iron permease (PIC1)
Identifier: 24.2.24
Parent bin: Solute transport > carrier-mediated transport
